# Retinol metabolism - Styela clava (leathery sea squirt)
KEGG pathway sclv00830
Organism: Styela clava (leathery sea squirt) (Eukaryotes > Animals > other Chordates > Tunicates)
Projected from a reference pathway through KEGG orthologs, so not all of it need apply to this organism.
Class: Metabolism > Metabolism of cofactors and vitamins

Reactions
* beta-Carotene => Retinal. beta-Carotene + Oxygen <=> 2 Retinal (R00032, EC 1.13.11.63). Catalysed by beta-carotene 15,15'-dioxygenase: 120348520.
* Retinal => Retinoate. Retinal + NAD+ + H2O <=> Retinoate + NADH + H+ (R02123, EC 1.2.1.36). Catalysed by retinal dehydrogenase: 120345907.
* Retinoate => all-trans-Retinoyl-beta-glucuronide. Retinoate + UDP-glucuronate <=> all-trans-Retinoyl-beta-glucuronide + UDP (R02902, EC 2.4.1.17). Catalysed by glucuronosyltransferase: 120327972.
* Retinoate => all-trans-18-Hydroxyretinoic acid. Retinoate + [Reduced NADPH---hemoprotein reductase] + Oxygen <=> all-trans-18-Hydroxyretinoic acid + [Oxidized NADPH---hemoprotein reductase] + H2O (R08390, EC 1.14.14.1, 1.14.14.-). Catalysed by cytochrome P450 family 1 subfamily A1: 120337706, 120347324; cytochrome P450 family 2 subfamily C: 120338348, 120339246, 120345724, 120346076; cytochrome P450 family 3 subfamily A: 120332300, 120332302, 120332303, 120332304, 120332305, 120332318, 120332320, 120332321, 120340954, 120344192, 120344193, 120344194, 120344200, 120344219, 120344234, 120344872, 120344967, 120347406, 120347618; cytochrome P450 family 26 subfamily B: 120336410, 120336652, 120336653, 120336654; cytochrome P450 family 26 subfamily C: 120348397.
* Retinoate => all-trans-5,6-Epoxyretinoic acid. Retinoate + NADPH + H+ + Oxygen <=> all-trans-5,6-Epoxyretinoic acid + NADP+ + H2O (R08391, EC 1.14.14.1). Catalysed by cytochrome P450 family 3 subfamily A: 120332300, 120332302, 120332303, 120332304, 120332305, 120332318, 120332320, 120332321, 120340954, 120344192, 120344193, 120344194, 120344200, 120344219, 120344234, 120344872, 120344967, 120347406, 120347618.
* Retinoate => all-trans-4-Hydroxyretinoic acid. Retinoate + [Reduced NADPH---hemoprotein reductase] + Oxygen <=> all-trans-4-Hydroxyretinoic acid + [Oxidized NADPH---hemoprotein reductase] + H2O (R08392, EC 1.14.14.1, 1.14.14.-). Catalysed by cytochrome P450 family 1 subfamily A1: 120337706, 120347324; cytochrome P450 family 2 subfamily C: 120338348, 120339246, 120345724, 120346076; cytochrome P450 family 3 subfamily A: 120332300, 120332302, 120332303, 120332304, 120332305, 120332318, 120332320, 120332321, 120340954, 120344192, 120344193, 120344194, 120344200, 120344219, 120344234, 120344872, 120344967, 120347406, 120347618; cytochrome P450 family 26 subfamily B: 120336410, 120336652, 120336653, 120336654; cytochrome P450 family 26 subfamily C: 120348397.
* 11-cis-Retinol => 11-cis-Retinyl palmitate. Palmitoyl-CoA + 11-cis-Retinol <=> CoA + 11-cis-Retinyl palmitate (R08381, EC 2.3.1.76). Catalysed by diacylglycerol O-acyltransferase 1: 120325807, 120326316.
* 9-cis-Retinal => 9-cis-Retinoic acid. 9-cis-Retinal + NAD+ + H2O <=> 9-cis-Retinoic acid + NADH + H+ (R08385, EC 1.2.1.36). Catalysed by retinal dehydrogenase: 120345907.
* 9-cis-Retinol <=> 9-cis-Retinal. 9-cis-Retinol + NADP+ <=> 9-cis-Retinal + NADPH + H+ (R08383, EC 1.1.1.-). Catalysed by dehydrogenase/reductase SDR family member 4: 120329237, 120329238, 120329239, 120329240, 120329241, 120329789, 120333271, 120338305, 120341287, 120345446; retinol dehydrogenase 12: 120332399, 120339289, 120339292, 120339523, 120339926, 120343532, 120347111.
* Retinol <=> Retinal. Retinol + NAD+ <=> Retinal + NADH + H+ (R02124, EC 1.1.1.1, 1.1.1.105). Catalysed by S-(hydroxymethyl)glutathione dehydrogenase / alcohol dehydrogenase: 120327724; alcohol dehydrogenase, propanol-preferring: 120331901, 120331948; all-trans-retinol dehydrogenase (NAD+): 120346389.
* Retinol => Retinyl ester. Acyl-CoA + Retinol <=> CoA + Retinyl ester (R02366, EC 2.3.1.76). Catalysed by diacylglycerol O-acyltransferase 1: 120325807, 120326316.
* Retinol <=> Retinyl palmitate. Palmitoyl-CoA + Retinol <=> CoA + Retinyl palmitate (R02367, EC 2.3.1.76). Catalysed by diacylglycerol O-acyltransferase 1: 120325807, 120326316.
* Retinol => all-trans-13,14-Dihydroretinol. all-trans-13,14-Dihydroretinol + Acceptor <=> Retinol + Reduced acceptor (R07163, EC 1.3.99.23). Catalysed by all-trans-retinol 13,14-reductase: 120334506, 120337475, 120338082.
* Retinol <=> Retinal. Retinol + NADP+ <=> Retinal + NADPH + H+ (R08379, EC 1.1.1.300). Catalysed by dehydrogenase/reductase SDR family member 4: 120329237, 120329238, 120329239, 120329240, 120329241, 120329789, 120333271, 120338305, 120341287, 120345446; retinol dehydrogenase 12: 120332399, 120339289, 120339292, 120339523, 120339926, 120343532, 120347111; retinol dehydrogenase 13: 120326113.
